Pathway: Sulfur relay system - Tenacibaculum platacis
KEGG pathway tplt04122
Organism: Tenacibaculum platacis (Prokaryotes > Bacteria > Bacteroidota > Tenacibaculum)
The steps and any description are KEGG's general ones. This genome's genes are matched to them by orthology.
Only part of this genome's gene assignments is listed here.
Class: Genetic Information Processing > Folding, sorting and degradation

Interactions and regulation (reference wiring, genes placed by orthology)
Key: -> activation, -| inhibition, => induced expression, =| repressed expression, --- binding, -+- dissociation, ..> indirect effect, -/- lost interaction, ... state change.
iscS -> thiF

Genes
thiS (T19A05C_3356): sulfur carrier protein [K03154]
moaA (T19A05C_2777): GTP 3',8-cyclase [K03639; EC 4.1.99.22]
mog (T19A05C_1477): molybdopterin adenylyltransferase [K03831; EC 2.7.7.75]
iscS (T19A05C_3713): cysteine desulfurase [K04487; EC 2.8.1.7]
thiF (T19A05C_3364): sulfur-carrier protein adenylyltransferase/sulfurtransferase [K21147; EC 2.7.7.80, 2.7.7.-, 2.8.1.11, 2.8.1.-]
